# Ribosome - Cryobacterium arcticum
KEGG pathway cart03010
Organism: Cryobacterium arcticum (Prokaryotes > Bacteria > Actinomycetota > Cryobacterium)
Projected from a reference pathway through KEGG orthologs, so not all of it need apply to this organism.
Class: Genetic Information Processing > Translation

Genes:
  PA27867_R004: 16S ribosomal RNA [K01977]
  PA27867_R018: 16S ribosomal RNA [K01977]
  PA27867_R025: 16S ribosomal RNA [K01977]
  PA27867_R005: 23S ribosomal RNA [K01980]
  PA27867_R019: 23S ribosomal RNA [K01980]
  PA27867_R026: 23S ribosomal RNA [K01980]
  PA27867_R006: 5S ribosomal RNA [K01985]
  PA27867_R020: 5S ribosomal RNA [K01985]
  PA27867_R027: 5S ribosomal RNA [K01985]
  PA27867_R028: 5S ribosomal RNA [K01985]
  PA27867_1819: 30S ribosomal protein S1 [K02945]
  PA27867_2053: 30S ribosomal protein S2 [K02967]
  PA27867_2954: 30S ribosomal protein S3 [K02982]
  PA27867_1871: 30S ribosomal protein S4 [K02986]
  PA27867_2944: 30S ribosomal protein S5 [K02988]
  PA27867_3814: 30S ribosomal protein S6 [K02990]
  PA27867_2989: 30S ribosomal protein S7 [K02992]
  PA27867_2947: 30S ribosomal protein S8 [K02994]
  PA27867_2921: 30S ribosomal protein S9 [K02996]
  PA27867_2961: 30S ribosomal protein S10 [K02946]
  PA27867_2927: 30S ribosomal protein S11 [K02948]
  PA27867_2990: 30S ribosomal protein S12 [K02950]
  PA27867_2928: 30S ribosomal protein S13 [K02952]
  PA27867_3779: 30S ribosomal protein S14 [K02954]
  PA27867_1105: 30S ribosomal protein S15 [K02956]
  PA27867_2111: 30S ribosomal protein S16 [K02959]
  PA27867_2951: 30S ribosomal protein S17 [K02961]
  PA27867_3812: 30S ribosomal protein S18 [K02963]
  PA27867_2956: 30S ribosomal protein S19 [K02965]
  PA27867_1619: 30S ribosomal protein S20 [K02968]
  PA27867_0302: 50S ribosomal protein L1 [K02863]
  PA27867_2957: 50S ribosomal protein L2 [K02886]
  PA27867_2960: 50S ribosomal protein L3 [K02906]
  PA27867_2959: 50S ribosomal protein L4 [K02926]
  PA27867_2948: 50S ribosomal protein L5 [K02931]
  PA27867_2946: 50S ribosomal protein L6 [K02933]
  PA27867_3811: 50S ribosomal protein L9 [K02939]
  PA27867_0327: 50S ribosomal protein L10 [K02864]
  PA27867_0301: 50S ribosomal protein L11 [K02867]
  PA27867_0328: 50S ribosomal protein L7 [K02935]
  PA27867_2922: 50S ribosomal protein L13 [K02871]
  PA27867_2950: 50S ribosomal protein L14 [K02874]
  PA27867_2942: 50S ribosomal protein L15 [K02876]
  PA27867_2953: 50S ribosomal protein L16 [K02878]
  PA27867_2925: 50S ribosomal protein L17 [K02879]
  PA27867_2945: 50S ribosomal protein L18 [K02881]
  PA27867_2105: 50S ribosomal protein L19 [K02884]
  PA27867_1170: 50S ribosomal protein L20 [K02887]
  PA27867_1948: 50S ribosomal protein L21 [K02888]
  PA27867_2955: 50S ribosomal protein L22 [K02890]
  PA27867_2958: 50S ribosomal protein L23 [K02892]
  PA27867_2949: 50S ribosomal protein L24 [K02895]
  PA27867_2370: 50S ribosomal protein L25 [K02897]
  PA27867_1947: 50S ribosomal protein L27 [K02899]
  PA27867_3781: 50S ribosomal protein L28 [K02902]
  PA27867_2952: 50S ribosomal protein L29 [K02904]
  PA27867_2943: 50S ribosomal protein L30 [K02907]
  PA27867_1783: 50S ribosomal protein L31 [K02909]
  PA27867_2125: 50S ribosomal protein L32 [K02911]
  PA27867_3780: 50S ribosomal protein L33 [K02913]
  PA27867_1169: 50S ribosomal protein L35 [K02916]
